Galactose metabolism in Clupea harengus

Class: Carbohydrate metabolism. Proteins placed by automatic annotation (unreviewed entries).

Member: aldose 1-epimerase (EC 5.1.3.3). Genes: galm (A0A6P8G654)
  alpha-D-glucose = beta-D-glucose [RHEA:10264]
  alpha-D-galactose = beta-D-galactose [RHEA:28675]
Member: UDP-glucose 4-epimerase (EC 5.1.3.2); UDP-N-acetylglucosamine 4-epimerase (EC 5.1.3.7). Genes: gale (A0A6P3VRP6)
  UDP-alpha-D-glucose = UDP-alpha-D-galactose [RHEA:22168]
  UDP-N-acetyl-alpha-D-glucosamine = UDP-N-acetyl-alpha-D-galactosamine [RHEA:20517]
